A KEGG organism pathway
Organism: Weissella tructae WS08 (Prokaryotes > Bacteria > Bacilli > Weissella)
Projected from a reference pathway through KEGG orthologs, so not all of it need apply to this organism.
Only part of this genome's gene assignments is listed here.

Reactions:
* L-Methionine => S-Adenosyl-L-methionine. Orthophosphate + Diphosphate + S-Adenosyl-L-methionine <=> ATP + L-Methionine + H2O (R00177, EC 2.5.1.6). Catalysed by S-adenosylmethionine synthetase: WS08_0027.

The pathway described above: Biosynthesis of various plant secondary metabolites - Weissella tructae WS08
KEGG pathway wce00999
Class: Metabolism > Biosynthesis of other secondary metabolites
